RNA polymerase in Thermogladius calderae 1633

Genome GCF_000264495.1 (Crenarchaeota); 10 of 16 orthologous groups present.

- RpoA, DNA-directed RNA polymerase, alpha subunit/40 kD subunit (COG0202): TCELL_RS02775 (WP_014737205.1, 282 aa)
- RpoB, DNA-directed RNA polymerase, beta subunit/140 kD subunit (COG0085): TCELL_RS02705 (WP_014737192.1, 1151 aa)
- RpoC, DNA-directed RNA polymerase, beta' subunit/160 kD subunit (COG0086): TCELL_RS02710 (WP_048162974.1, 882 aa), TCELL_RS02715 (WP_157864687.1, 400 aa)
- RpoF, DNA-directed RNA polymerase, subunit F (COG1460): TCELL_RS02570 (WP_014737167.1, 120 aa)
- RpoZ, DNA-directed RNA polymerase, subunit K/omega (COG1758): TCELL_RS00230 (WP_014736720.1, 104 aa)
- RPB5, DNA-directed RNA polymerase, subunit H, RpoH/RPB5 (COG2012): TCELL_RS02700 (WP_014737191.1, 91 aa)
- RPB7, DNA-directed RNA polymerase, subunit E'/Rpb7 (COG1095): TCELL_RS02870 (WP_238529038.1, 178 aa)
- RPB9, DNA-directed RNA polymerase, subunit M/Transcription elongation factor TFIIS (COG1594): TCELL_RS01390 (WP_048162877.1, 101 aa), TCELL_RS02380 (WP_014737132.1, 103 aa)
- RPB11, DNA-directed RNA polymerase, subunit L/RPAC2 (COG1761): TCELL_RS02370 (WP_014737130.1, 91 aa)
- RPC10, DNA-directed RNA polymerase, subunit RPC12/RpoP, contains C4-type Zn-finger (COG1996): TCELL_RS00040 (WP_048162749.1, 463 aa)
Not found in this genome: RpoD (COG0568), RpoE (COG1595), RpoE (COG3343), RpoEps (COG5503), RpoN (COG1508), FliA (COG1191)
